Organism: Phenylobacterium zucineum HLK1. Proteins placed by automatic annotation (unreviewed entries).

Member: UDP-N-acetylglucosamine diphosphorylase (EC 2.7.7.23); glucosamine-1-phosphate N-acetyltransferase (EC 2.3.1.157). Genes: glmU (PHZ_c1990, B4RDL1)
  N-acetyl-alpha-D-glucosamine 1-phosphate + UTP + H(+) = UDP-N-acetyl-alpha-D-glucosamine + diphosphate [RHEA:13509]
  alpha-D-glucosamine 1-phosphate + acetyl-CoA = N-acetyl-alpha-D-glucosamine 1-phosphate + CoA + H(+) [RHEA:13725]

Pathway: LPS lipid A biosynthesis (bacterial outer membrane biogenesis) in Phenylobacterium zucineum HLK1.
